Ergothioneine biosynthesis in Streptomyces vinaceus

Class: Amino-acid biosynthesis. Proteins placed by automatic annotation (unreviewed entries).

Member: glutamate--cysteine ligase (EC 6.3.2.2). Genes: egtA (CP980_05095, A0A5J6J111)
  L-cysteine + L-glutamate + ATP = gamma-L-glutamyl-L-cysteine + ADP + phosphate + H(+) [RHEA:13285]
Member: L-histidine N(alpha)-methyltransferase (EC 2.1.1.44). Genes: egtD (CP980_05110, A0A5J6J2Y3)
  L-histidine + 3 S-adenosyl-L-methionine = hercynine + 3 S-adenosyl-L-homocysteine + 3 H(+) [RHEA:38471]
Member: gamma-glutamyl hercynylcysteine S-oxide synthase (EC 1.14.99.50). Genes: egtB (CP980_05100, A0A5J6J4F2)
  gamma-L-glutamyl-L-cysteine + hercynine + O2 = gamma-L-glutamyl-hercynylcysteine S-oxide + H2O [RHEA:42672]
Member: gamma-glutamyl hercynylcysteine S-oxide hydrolase (EC 3.5.1.118). Genes: egtC (CP980_05105, A0A5J6J339)
  gamma-L-glutamyl-hercynylcysteine S-oxide + H2O = S-(hercyn-2-yl)-L-cysteine S-oxide + L-glutamate [RHEA:42684]
